# Protein biosynthesis > ribosome biogenesis > rRNA biosynthesis > post-transcriptional rRNA modification > methylation > C/D small nucleolar ribonucleoprotein (snoRNP) rRNA methylation complex > methyltransferase component Nop1/fibrillarin

Organism: Zea mays
Source: MapMan bin assignment (PLAZA 5.0)

Genes assigned to this bin (1):
- LOC100282167 (uncharacterized LOC100282167)

Identifier: 17.1.1.2.1.5.1
Parent bin: Protein biosynthesis > ribosome biogenesis > rRNA biosynthesis > post-transcriptional rRNA modification > methylation > C/D small nucleolar ribonucleoprotein (snoRNP) rRNA methylation complex
